Glycogen biosynthesis in Sphaerotilus montanus

Class: Glycan biosynthesis. Proteins placed by automatic annotation (unreviewed entries).

Member: glucose-1-phosphate adenylyltransferase (EC 2.7.7.27). Genes: glgC (BDD16_003930, A0A7Y9R3G1)
  alpha-D-glucose 1-phosphate + ATP + H(+) = ADP-alpha-D-glucose + diphosphate [RHEA:12120]
Member: starch synthase (EC 2.4.1.21). Genes: glgA (BDD16_003931, A0A7Y9R0I6)
  [(1->4)-alpha-D-glucosyl](n) + ADP-alpha-D-glucose = [(1->4)-alpha-D-glucosyl](n+1) + ADP + H(+) [RHEA:18189]
Other members. Genes: glgB (BDD16_003927, A0A7Y9R0I5)
